LPS core biosynthesis in Dechloromonas denitrificans

Class: Bacterial outer membrane biogenesis. Proteins placed by automatic annotation (unreviewed entries).

Member: lipid IVA 3-deoxy-D-manno-octulosonic acid transferase (EC 2.4.99.12). Genes: AT959_15010 (A0A133XEB3)
  lipid IVA (E. coli) + CMP-3-deoxy-beta-D-manno-octulosonate = alpha-Kdo-(2->6)-lipid IVA (E. coli) + CMP + H(+) [RHEA:28066]
